1032071.3 (emmamglass/PATHGENN): Sulfur metabolism
Organism: Arcobacter thermotolerans D2610
9 reactions and 16 genes.
The model file names no subsystems; reactions are grouped by the subsystem or pathway that their identifiers have in BiGG, VMH, KEGG or MetaCyc, so a group may be only a fragment of its pathway.
Identifiers like ahs:AHALO_0821 are KEGG genes, often of other species, which seem to stand in for this genome's matching genes.

1. 3'-Phospho-5'-Adenylyl Sulfate 3'-Phosphohydrolase (rxn33222_c), EC 3.1.3.7
   H2O + 3-phosphoadenylylsulfate => Phosphate + APS  (cytosol)
   Genes: ahs:AHALO_0821 or acre:ACRYA_0212 or kol:Kole_1473

2. Amp,Sulfite:Acceptor Oxidoreductase (Adenosine-5'-Phosphosulfate-Forming) (rxn11934_c), EC 1.8.99.2
   APS + FADH2 => FAD + AMP + H+ + Sulfite  (cytosol)
   Genes: csr:Cspa_c29750

3. Sulfite oxidase (rxn32966_c), EC 1.8.3.1
   H2O + O2 + Sulfite => H2O2 + Sulfate + H+  (cytosol)
   Genes: ask:EI285_05240 or bop:AXW83_11200

4. alkanesulfonate, reduced-FMN:oxygen oxidoreductase (rxn07204_c), EC 1.14.14.5
   Alkanesulfonate + O2 + FMNH2 <=> RCHO + H2O + FMN + Sulfite  (cytosol)
   Genes: arh:AHiyo8_35660 or pam:PANA_1376

5. Sulfite Reductase (Ferredoxin) (rxn32796_c), EC 1.8.7.1
   6 H+ + Sulfite + 6 Reducedferredoxin <=> 3 H2O + H2S + 6 Oxidizedferredoxin  (cytosol)
   Genes: nmv:NITMOv2_0334 or acre:ACRYA_1648 or acre:ACRYA_0033

6. hydrogen-sulfide:flavocytochrome c oxidoreductase (rxn16341_c), EC 1.8.2.3
   2 Cytochrome c3+ + H2S <=> H+ + S + 2 Cytochrome c2+  (cytosol)
   Genes: halo:BWR19_14690 or acre:ACRYA_0731 or acre:ACRYA_0730

7. Phosphoadenylyl-Sulfate Reductase (Thioredoxin) (rxn33736_c), EC 1.8.4.8
   3-phosphoadenylylsulfate + trdrd <=> Adenosine 3-5-bisphosphate + H+ + Sulfite + trdox  (cytosol)
   Genes: ask:EI285_09620

8. dimethyl sulfide:menaquinone oxidoreductase (rxn16343_c), EC 1.8.5.3
   Methyl sulfide + H2O + mql7 <=> DMSO + Menaquinol  (cytosol)
   Genes: btra:F544_11160

9. L-Homocysteine Hydrogen-Sulfide-Lyase (Deaminating; 2-Oxobutanoate-Forming) (rxn00949_c), EC 4.4.1.2
   H2O + Homocysteine => NH3 + H+ + 2-Oxobutyrate + H2S  (cytosol)